Oxidoreductases: acting on a sulfur group of donors (EC 1.8) in the metabolic network rhea_ORYSJ of Oryza sativa subsp. japonica (Rice)

- glutathione-disulfide reductase: NADP(+) + 2 glutathione <=> NADPH + H(+) + glutathione disulfide [generic compartment 1]. Genes: LOC4331112. EC 1.8.1.7
- thiol oxidase: H2O2 + R'C(R)S-S(R)CR' <=> O2 + 2 R'C(R)SH [generic compartment 1]. Genes: ERV1 or LOC_Os05g47930. EC 1.8.3.2
- peptide-methionine (S)-S-oxide reductase: [thioredoxin]-dithiol + L-methionyl-(S)-S-oxide-[protein] <=> [thioredoxin]-disulfide + L-methionyl-[protein] + H2O [generic compartment 1]. Genes: LOC_Os04g40600 or LOC_Os04g40620 or LOC_Os10g41400 or LOC_Os06g04650. EC 1.8.4.11
- protein-disulfide reductase: [protein]-disulfide + NADH <=> [protein]-dithiol + NAD(+) [generic compartment 1]. Genes: LOC_Os03g29190 or LOC_Os03g29240 or LOC_Os01g58194 or LOC_Os04g51920. EC 1.8.1.8
- protein-disulfide reductase: [protein]-disulfide + NADPH <=> [protein]-dithiol + NADP(+) [generic compartment 1]. Genes: LOC_Os03g29190 or LOC_Os03g29240 or LOC_Os01g58194 or LOC_Os04g51920. EC 1.8.1.8
- peptide-methionine (S)-S-oxide reductase: [thioredoxin]-dithiol + L-methionine (S)-S-oxide <=> [thioredoxin]-disulfide + L-methionine + H2O [generic compartment 1]. Genes: LOC_Os04g40600 or LOC_Os04g40620 or LOC_Os10g41400 or LOC_Os06g04650. EC 1.8.4.11
- thioredoxin-disulfide reductase (NADPH): [thioredoxin]-dithiol + NADP(+) <=> [thioredoxin]-disulfide + NADPH [generic compartment 1]. Genes: LOC_Os06g22140 or LOC_Os02g48290 or LOC_Os07g46410. EC 1.8.1.9
- peptide-methionine (R)-S-oxide reductase: [thioredoxin]-dithiol + L-methionyl-(R)-S-oxide-[protein] <=> [thioredoxin]-disulfide + L-methionyl-[protein] + H2O [generic compartment 1]. Genes: LOC_Os06g27760 or LOC_Os05g33510 or LOC_Os03g24600. EC 1.8.4.12
- ferredoxin:thioredoxin reductase: 2 oxidized [2Fe-2S]-[ferredoxin] + [thioredoxin]-dithiol <=> 2 reduced [2Fe-2S]-[ferredoxin] + [thioredoxin]-disulfide [generic compartment 1]. Genes: LOC_Os09g07570. EC 1.8.7.2
- adenylyl-sulfate reductase (glutathione): adenosine 5'-phosphosulfate + 2 glutathione <=> AMP + 2 H(+) + sulfite + glutathione disulfide [generic compartment 1]. Genes: LOC4343348. EC 1.8.4.9
- glutathione dehydrogenase (ascorbate): L-dehydroascorbate + 2 glutathione <=> L-ascorbate + glutathione disulfide [generic compartment 1]. Genes: LOC4337622 or DHAR2. EC 1.8.5.1
